Regulon: Tp57577_TGAC_v2_gene23033 targets (part 1 of 2)
Species: Trifolium pratense
Database: PlantRegMap
Method: promoter scan with the factor's binding motif, no further support

Genes with the motif in their promoter (2129):
Tp57577_TGAC_v2_gene13862, Tp57577_TGAC_v2_gene3168, Tp57577_TGAC_v2_gene2242, Tp57577_TGAC_v2_gene12248, Tp57577_TGAC_v2_gene28399, Tp57577_TGAC_v2_gene34635, Tp57577_TGAC_v2_gene15381, Tp57577_TGAC_v2_gene24380, Tp57577_TGAC_v2_gene1126, Tp57577_TGAC_v2_gene11560, Tp57577_TGAC_v2_gene29254, Tp57577_TGAC_v2_gene13431, Tp57577_TGAC_v2_gene16464, Tp57577_TGAC_v2_gene35810, Tp57577_TGAC_v2_gene6368, Tp57577_TGAC_v2_gene36475, Tp57577_TGAC_v2_gene40372, Tp57577_TGAC_v2_gene34720, Tp57577_TGAC_v2_gene37667, Tp57577_TGAC_v2_gene36076, Tp57577_TGAC_v2_gene38246, Tp57577_TGAC_v2_gene5122, Tp57577_TGAC_v2_gene14777, Tp57577_TGAC_v2_gene22767, Tp57577_TGAC_v2_gene2621,
Tp57577_TGAC_v2_gene25269, Tp57577_TGAC_v2_gene29538, Tp57577_TGAC_v2_gene20017, Tp57577_TGAC_v2_gene8165, Tp57577_TGAC_v2_gene3880, Tp57577_TGAC_v2_gene6711, Tp57577_TGAC_v2_gene67, Tp57577_TGAC_v2_gene3109, Tp57577_TGAC_v2_gene4551, Tp57577_TGAC_v2_gene38191, Tp57577_TGAC_v2_gene19547, Tp57577_TGAC_v2_gene2240, Tp57577_TGAC_v2_gene160, Tp57577_TGAC_v2_gene13287, Tp57577_TGAC_v2_gene18657, Tp57577_TGAC_v2_gene37579, Tp57577_TGAC_v2_gene12609, Tp57577_TGAC_v2_gene2423, Tp57577_TGAC_v2_gene11654, Tp57577_TGAC_v2_gene17498, Tp57577_TGAC_v2_gene2661, Tp57577_TGAC_v2_gene5166, Tp57577_TGAC_v2_gene5466, Tp57577_TGAC_v2_gene5420, Tp57577_TGAC_v2_gene27232,
Tp57577_TGAC_v2_gene19999, Tp57577_TGAC_v2_gene121, Tp57577_TGAC_v2_gene5613, Tp57577_TGAC_v2_gene23918, Tp57577_TGAC_v2_gene37378, Tp57577_TGAC_v2_gene38308, Tp57577_TGAC_v2_gene40610, Tp57577_TGAC_v2_gene17413, Tp57577_TGAC_v2_gene33556, Tp57577_TGAC_v2_gene12529, Tp57577_TGAC_v2_gene5656, Tp57577_TGAC_v2_gene25459, Tp57577_TGAC_v2_gene588, Tp57577_TGAC_v2_gene14532, Tp57577_TGAC_v2_gene15337, Tp57577_TGAC_v2_gene14204, Tp57577_TGAC_v2_gene6235, Tp57577_TGAC_v2_gene32156, Tp57577_TGAC_v2_gene34770, Tp57577_TGAC_v2_gene9410, Tp57577_TGAC_v2_gene17666, Tp57577_TGAC_v2_gene1594, Tp57577_TGAC_v2_gene31626, Tp57577_TGAC_v2_gene2271, Tp57577_TGAC_v2_gene4076,
Tp57577_TGAC_v2_gene5916, Tp57577_TGAC_v2_gene25715, Tp57577_TGAC_v2_gene20763, Tp57577_TGAC_v2_gene34105, Tp57577_TGAC_v2_gene21317, Tp57577_TGAC_v2_gene10979, Tp57577_TGAC_v2_gene34652, Tp57577_TGAC_v2_gene27076, Tp57577_TGAC_v2_gene19779, Tp57577_TGAC_v2_gene28755, Tp57577_TGAC_v2_gene34799, Tp57577_TGAC_v2_gene22889, Tp57577_TGAC_v2_gene8626, Tp57577_TGAC_v2_gene422, Tp57577_TGAC_v2_gene25890, Tp57577_TGAC_v2_gene14549, Tp57577_TGAC_v2_gene24649, Tp57577_TGAC_v2_gene20506, Tp57577_TGAC_v2_gene7790, Tp57577_TGAC_v2_gene9621, Tp57577_TGAC_v2_gene5594, Tp57577_TGAC_v2_gene6422, Tp57577_TGAC_v2_gene27033, Tp57577_TGAC_v2_gene31072, Tp57577_TGAC_v2_gene15360,
Tp57577_TGAC_v2_gene23832, Tp57577_TGAC_v2_gene21334, Tp57577_TGAC_v2_gene17340, Tp57577_TGAC_v2_gene19399, Tp57577_TGAC_v2_gene23985, Tp57577_TGAC_v2_gene14841, Tp57577_TGAC_v2_gene1804, Tp57577_TGAC_v2_gene14224, Tp57577_TGAC_v2_gene18298, Tp57577_TGAC_v2_gene7344, Tp57577_TGAC_v2_gene13574, Tp57577_TGAC_v2_gene161, Tp57577_TGAC_v2_gene26213, Tp57577_TGAC_v2_gene7367, Tp57577_TGAC_v2_gene13854, Tp57577_TGAC_v2_gene25070, Tp57577_TGAC_v2_gene23895, Tp57577_TGAC_v2_gene10241, Tp57577_TGAC_v2_gene40498, Tp57577_TGAC_v2_gene33388, Tp57577_TGAC_v2_gene30692, Tp57577_TGAC_v2_gene18507, Tp57577_TGAC_v2_gene18222, Tp57577_TGAC_v2_gene38017, Tp57577_TGAC_v2_gene38204,
Tp57577_TGAC_v2_gene23585, Tp57577_TGAC_v2_gene16589, Tp57577_TGAC_v2_gene228, Tp57577_TGAC_v2_gene31904, Tp57577_TGAC_v2_gene23443, Tp57577_TGAC_v2_gene30629, Tp57577_TGAC_v2_gene18524, Tp57577_TGAC_v2_gene4670, Tp57577_TGAC_v2_gene40022, Tp57577_TGAC_v2_gene37990, Tp57577_TGAC_v2_gene2274, Tp57577_TGAC_v2_gene5919, Tp57577_TGAC_v2_gene29461, Tp57577_TGAC_v2_gene1366, Tp57577_TGAC_v2_gene38011, Tp57577_TGAC_v2_gene25025, Tp57577_TGAC_v2_gene16329, Tp57577_TGAC_v2_gene22145, Tp57577_TGAC_v2_gene6549, Tp57577_TGAC_v2_gene1715, Tp57577_TGAC_v2_gene917, Tp57577_TGAC_v2_gene38998, Tp57577_TGAC_v2_gene35809, Tp57577_TGAC_v2_gene11499, Tp57577_TGAC_v2_gene29779,
Tp57577_TGAC_v2_gene14722, Tp57577_TGAC_v2_gene8389, Tp57577_TGAC_v2_gene37348, Tp57577_TGAC_v2_gene24921, Tp57577_TGAC_v2_gene4330, Tp57577_TGAC_v2_gene11740, Tp57577_TGAC_v2_gene37760, Tp57577_TGAC_v2_gene6328, Tp57577_TGAC_v2_gene15552, Tp57577_TGAC_v2_gene30772, Tp57577_TGAC_v2_gene16188, Tp57577_TGAC_v2_gene11185, Tp57577_TGAC_v2_gene24692, Tp57577_TGAC_v2_gene18211, Tp57577_TGAC_v2_gene40001, Tp57577_TGAC_v2_gene4369, Tp57577_TGAC_v2_gene21619, Tp57577_TGAC_v2_gene8900, Tp57577_TGAC_v2_gene36157, Tp57577_TGAC_v2_gene2023, Tp57577_TGAC_v2_gene26404, Tp57577_TGAC_v2_gene36813, Tp57577_TGAC_v2_gene39424, Tp57577_TGAC_v2_gene7983, Tp57577_TGAC_v2_gene39461,
Tp57577_TGAC_v2_gene27290, Tp57577_TGAC_v2_gene19956, Tp57577_TGAC_v2_gene7153, Tp57577_TGAC_v2_gene6821, Tp57577_TGAC_v2_gene36822, Tp57577_TGAC_v2_gene20559, Tp57577_TGAC_v2_gene25539, Tp57577_TGAC_v2_gene12018, Tp57577_TGAC_v2_gene2827, Tp57577_TGAC_v2_gene38782, Tp57577_TGAC_v2_gene37927, Tp57577_TGAC_v2_gene690, Tp57577_TGAC_v2_gene14202, Tp57577_TGAC_v2_gene20486, Tp57577_TGAC_v2_gene23490, Tp57577_TGAC_v2_gene6992, Tp57577_TGAC_v2_gene13960, Tp57577_TGAC_v2_gene7930, Tp57577_TGAC_v2_gene8457, Tp57577_TGAC_v2_gene23013, Tp57577_TGAC_v2_gene34335, Tp57577_TGAC_v2_gene34630, Tp57577_TGAC_v2_gene8178, Tp57577_TGAC_v2_gene22341, Tp57577_TGAC_v2_gene19731,
Tp57577_TGAC_v2_gene32629, Tp57577_TGAC_v2_gene35956, Tp57577_TGAC_v2_gene34181, Tp57577_TGAC_v2_gene16340, Tp57577_TGAC_v2_gene3756, Tp57577_TGAC_v2_gene20477, Tp57577_TGAC_v2_gene30719, Tp57577_TGAC_v2_gene1587, Tp57577_TGAC_v2_gene987, Tp57577_TGAC_v2_gene13876, Tp57577_TGAC_v2_gene28334, Tp57577_TGAC_v2_gene9395, Tp57577_TGAC_v2_gene3280, Tp57577_TGAC_v2_gene16351, Tp57577_TGAC_v2_gene2301, Tp57577_TGAC_v2_gene10281, Tp57577_TGAC_v2_gene35641, Tp57577_TGAC_v2_gene12384, Tp57577_TGAC_v2_gene15230, Tp57577_TGAC_v2_gene2475, Tp57577_TGAC_v2_gene318, Tp57577_TGAC_v2_gene24951, Tp57577_TGAC_v2_gene1185, Tp57577_TGAC_v2_gene13941, Tp57577_TGAC_v2_gene40465,
Tp57577_TGAC_v2_gene21457, Tp57577_TGAC_v2_gene9990, Tp57577_TGAC_v2_gene1732, Tp57577_TGAC_v2_gene16266, Tp57577_TGAC_v2_gene34369, Tp57577_TGAC_v2_gene20164, Tp57577_TGAC_v2_gene14114, Tp57577_TGAC_v2_gene16662, Tp57577_TGAC_v2_gene17739, Tp57577_TGAC_v2_gene37405, Tp57577_TGAC_v2_gene7447, Tp57577_TGAC_v2_gene21843, Tp57577_TGAC_v2_gene12600, Tp57577_TGAC_v2_gene865, Tp57577_TGAC_v2_gene6621, Tp57577_TGAC_v2_gene39473, Tp57577_TGAC_v2_gene9359, Tp57577_TGAC_v2_gene4477, Tp57577_TGAC_v2_gene4908, Tp57577_TGAC_v2_gene2314, Tp57577_TGAC_v2_gene34824, Tp57577_TGAC_v2_gene10415, Tp57577_TGAC_v2_gene16673, Tp57577_TGAC_v2_gene36675, Tp57577_TGAC_v2_gene11266,
Tp57577_TGAC_v2_gene37147, Tp57577_TGAC_v2_gene36756, Tp57577_TGAC_v2_gene32224, Tp57577_TGAC_v2_gene29465, Tp57577_TGAC_v2_gene35800, Tp57577_TGAC_v2_gene39547, Tp57577_TGAC_v2_gene8656, Tp57577_TGAC_v2_gene18616, Tp57577_TGAC_v2_gene37931, Tp57577_TGAC_v2_gene17170, Tp57577_TGAC_v2_gene40355, Tp57577_TGAC_v2_gene4558, Tp57577_TGAC_v2_gene29569, Tp57577_TGAC_v2_gene33035, Tp57577_TGAC_v2_gene19062, Tp57577_TGAC_v2_gene40186, Tp57577_TGAC_v2_gene39696, Tp57577_TGAC_v2_gene34712, Tp57577_TGAC_v2_gene30751, Tp57577_TGAC_v2_gene32997, Tp57577_TGAC_v2_gene40129, Tp57577_TGAC_v2_gene4726, Tp57577_TGAC_v2_gene10968, Tp57577_TGAC_v2_gene24931, Tp57577_TGAC_v2_gene19465,
Tp57577_TGAC_v2_gene6319, Tp57577_TGAC_v2_gene26074, Tp57577_TGAC_v2_gene18880, Tp57577_TGAC_v2_gene35324, Tp57577_TGAC_v2_gene2892, Tp57577_TGAC_v2_gene40818, Tp57577_TGAC_v2_gene22850, Tp57577_TGAC_v2_gene14541, Tp57577_TGAC_v2_gene37918, Tp57577_TGAC_v2_gene29366, Tp57577_TGAC_v2_gene11130, Tp57577_TGAC_v2_gene9129, Tp57577_TGAC_v2_gene1918, Tp57577_TGAC_v2_gene10779, Tp57577_TGAC_v2_gene36248, Tp57577_TGAC_v2_gene38091, Tp57577_TGAC_v2_gene30362, Tp57577_TGAC_v2_gene17630, Tp57577_TGAC_v2_gene20401, Tp57577_TGAC_v2_gene19472, Tp57577_TGAC_v2_gene29543, Tp57577_TGAC_v2_gene19721, Tp57577_TGAC_v2_gene22973, Tp57577_TGAC_v2_gene6029, Tp57577_TGAC_v2_gene11426,
Tp57577_TGAC_v2_gene37562, Tp57577_TGAC_v2_gene37406, Tp57577_TGAC_v2_gene36692, Tp57577_TGAC_v2_gene21596, Tp57577_TGAC_v2_gene21702, Tp57577_TGAC_v2_gene5453, Tp57577_TGAC_v2_gene9463, Tp57577_TGAC_v2_gene34860, Tp57577_TGAC_v2_gene10104, Tp57577_TGAC_v2_gene21019, Tp57577_TGAC_v2_gene2776, Tp57577_TGAC_v2_gene36178, Tp57577_TGAC_v2_gene29197, Tp57577_TGAC_v2_gene7837, Tp57577_TGAC_v2_gene21350, Tp57577_TGAC_v2_gene39616, Tp57577_TGAC_v2_gene29388, Tp57577_TGAC_v2_gene33981, Tp57577_TGAC_v2_gene31075, Tp57577_TGAC_v2_gene30026, Tp57577_TGAC_v2_gene38771, Tp57577_TGAC_v2_gene7164, Tp57577_TGAC_v2_gene14302, Tp57577_TGAC_v2_gene12523, Tp57577_TGAC_v2_gene6581,
Tp57577_TGAC_v2_gene9726, Tp57577_TGAC_v2_gene37152, Tp57577_TGAC_v2_gene17202, Tp57577_TGAC_v2_gene7215, Tp57577_TGAC_v2_gene5686, Tp57577_TGAC_v2_gene10288, Tp57577_TGAC_v2_gene6867, Tp57577_TGAC_v2_gene9544, Tp57577_TGAC_v2_gene25688, Tp57577_TGAC_v2_gene33038, Tp57577_TGAC_v2_gene15244, Tp57577_TGAC_v2_gene40763, Tp57577_TGAC_v2_gene9559, Tp57577_TGAC_v2_gene34570, Tp57577_TGAC_v2_gene18115, Tp57577_TGAC_v2_gene24898, Tp57577_TGAC_v2_gene36795, Tp57577_TGAC_v2_gene15543, Tp57577_TGAC_v2_gene23689, Tp57577_TGAC_v2_gene7049, Tp57577_TGAC_v2_gene11182, Tp57577_TGAC_v2_gene16680, Tp57577_TGAC_v2_gene31900, Tp57577_TGAC_v2_gene20730, Tp57577_TGAC_v2_gene28965,
Tp57577_TGAC_v2_gene12541, Tp57577_TGAC_v2_gene1545, Tp57577_TGAC_v2_gene19083, Tp57577_TGAC_v2_gene37281, Tp57577_TGAC_v2_gene13015, Tp57577_TGAC_v2_gene22839, Tp57577_TGAC_v2_gene39836, Tp57577_TGAC_v2_gene25546, Tp57577_TGAC_v2_gene15341, Tp57577_TGAC_v2_gene28407, Tp57577_TGAC_v2_gene22138, Tp57577_TGAC_v2_gene1108, Tp57577_TGAC_v2_gene5191, Tp57577_TGAC_v2_gene19930, Tp57577_TGAC_v2_gene35788, Tp57577_TGAC_v2_gene25028, Tp57577_TGAC_v2_gene27642, Tp57577_TGAC_v2_gene9914, Tp57577_TGAC_v2_gene31846, Tp57577_TGAC_v2_gene32506, Tp57577_TGAC_v2_gene2917, Tp57577_TGAC_v2_gene2017, Tp57577_TGAC_v2_gene17049, Tp57577_TGAC_v2_gene9096, Tp57577_TGAC_v2_gene37511,
Tp57577_TGAC_v2_gene3295, Tp57577_TGAC_v2_gene36187, Tp57577_TGAC_v2_gene40855, Tp57577_TGAC_v2_gene6137, Tp57577_TGAC_v2_gene4041, Tp57577_TGAC_v2_gene31571, Tp57577_TGAC_v2_gene25922, Tp57577_TGAC_v2_gene21323, Tp57577_TGAC_v2_gene34183, Tp57577_TGAC_v2_gene17464, Tp57577_TGAC_v2_gene5000, Tp57577_TGAC_v2_gene36127, Tp57577_TGAC_v2_gene37349, Tp57577_TGAC_v2_gene40120, Tp57577_TGAC_v2_gene28042, Tp57577_TGAC_v2_gene20657, Tp57577_TGAC_v2_gene40322, Tp57577_TGAC_v2_gene33792, Tp57577_TGAC_v2_gene37606, Tp57577_TGAC_v2_gene31820, Tp57577_TGAC_v2_gene35646, Tp57577_TGAC_v2_gene17660, Tp57577_TGAC_v2_gene38291, Tp57577_TGAC_v2_gene10743, Tp57577_TGAC_v2_gene17687,
Tp57577_TGAC_v2_gene1250, Tp57577_TGAC_v2_gene9216, Tp57577_TGAC_v2_gene19885, Tp57577_TGAC_v2_gene21953, Tp57577_TGAC_v2_gene24065, Tp57577_TGAC_v2_gene12407, Tp57577_TGAC_v2_gene27148, Tp57577_TGAC_v2_gene27665, Tp57577_TGAC_v2_gene9094, Tp57577_TGAC_v2_gene9024, Tp57577_TGAC_v2_gene20395, Tp57577_TGAC_v2_gene1236, Tp57577_TGAC_v2_gene2908, Tp57577_TGAC_v2_gene13433, Tp57577_TGAC_v2_gene9098, Tp57577_TGAC_v2_gene34010, Tp57577_TGAC_v2_gene23744, Tp57577_TGAC_v2_gene12211, Tp57577_TGAC_v2_gene25755, Tp57577_TGAC_v2_gene15822, Tp57577_TGAC_v2_gene3585, Tp57577_TGAC_v2_gene6426, Tp57577_TGAC_v2_gene26159, Tp57577_TGAC_v2_gene28055, Tp57577_TGAC_v2_gene22339,
Tp57577_TGAC_v2_gene38277, Tp57577_TGAC_v2_gene12046, Tp57577_TGAC_v2_gene24126, Tp57577_TGAC_v2_gene40845, Tp57577_TGAC_v2_gene32261, Tp57577_TGAC_v2_gene716, Tp57577_TGAC_v2_gene29566, Tp57577_TGAC_v2_gene31379, Tp57577_TGAC_v2_gene15117, Tp57577_TGAC_v2_gene870, Tp57577_TGAC_v2_gene9516, Tp57577_TGAC_v2_gene15099, Tp57577_TGAC_v2_gene28644, Tp57577_TGAC_v2_gene12822, Tp57577_TGAC_v2_gene8102, Tp57577_TGAC_v2_gene35233, Tp57577_TGAC_v2_gene2903, Tp57577_TGAC_v2_gene34407, Tp57577_TGAC_v2_gene35920, Tp57577_TGAC_v2_gene679, Tp57577_TGAC_v2_gene27885, Tp57577_TGAC_v2_gene15707, Tp57577_TGAC_v2_gene22961, Tp57577_TGAC_v2_gene10020, Tp57577_TGAC_v2_gene5355,
Tp57577_TGAC_v2_gene2923, Tp57577_TGAC_v2_gene31001, Tp57577_TGAC_v2_gene27126, Tp57577_TGAC_v2_gene14865, Tp57577_TGAC_v2_gene28436, Tp57577_TGAC_v2_gene36208, Tp57577_TGAC_v2_gene16558, Tp57577_TGAC_v2_gene27997, Tp57577_TGAC_v2_gene17523, Tp57577_TGAC_v2_gene39135, Tp57577_TGAC_v2_gene11034, Tp57577_TGAC_v2_gene34448, Tp57577_TGAC_v2_gene40470, Tp57577_TGAC_v2_gene14319, Tp57577_TGAC_v2_gene20845, Tp57577_TGAC_v2_gene13926, Tp57577_TGAC_v2_gene33851, Tp57577_TGAC_v2_gene34826, Tp57577_TGAC_v2_gene7394, Tp57577_TGAC_v2_gene12569, Tp57577_TGAC_v2_gene25583, Tp57577_TGAC_v2_gene40091, Tp57577_TGAC_v2_gene37242, Tp57577_TGAC_v2_gene39233, Tp57577_TGAC_v2_gene2302,
Tp57577_TGAC_v2_gene10111, Tp57577_TGAC_v2_gene11279, Tp57577_TGAC_v2_gene22660, Tp57577_TGAC_v2_gene38745, Tp57577_TGAC_v2_gene15327, Tp57577_TGAC_v2_gene34894, Tp57577_TGAC_v2_gene40469, Tp57577_TGAC_v2_gene1232, Tp57577_TGAC_v2_gene6452, Tp57577_TGAC_v2_gene23533, Tp57577_TGAC_v2_gene33293, Tp57577_TGAC_v2_gene2060, Tp57577_TGAC_v2_gene855, Tp57577_TGAC_v2_gene30858, Tp57577_TGAC_v2_gene11771, Tp57577_TGAC_v2_gene8345, Tp57577_TGAC_v2_gene31096, Tp57577_TGAC_v2_gene16363, Tp57577_TGAC_v2_gene31954, Tp57577_TGAC_v2_gene283, Tp57577_TGAC_v2_gene33043, Tp57577_TGAC_v2_gene22920, Tp57577_TGAC_v2_gene40181, Tp57577_TGAC_v2_gene10506, Tp57577_TGAC_v2_gene22924,
Tp57577_TGAC_v2_gene12161, Tp57577_TGAC_v2_gene15243, Tp57577_TGAC_v2_gene40681, Tp57577_TGAC_v2_gene19419, Tp57577_TGAC_v2_gene9543, Tp57577_TGAC_v2_gene39220, Tp57577_TGAC_v2_gene33573, Tp57577_TGAC_v2_gene40625, Tp57577_TGAC_v2_gene38715, Tp57577_TGAC_v2_gene16544, Tp57577_TGAC_v2_gene32380, Tp57577_TGAC_v2_gene28320, Tp57577_TGAC_v2_gene1542, Tp57577_TGAC_v2_gene27249, Tp57577_TGAC_v2_gene39687, Tp57577_TGAC_v2_gene32457, Tp57577_TGAC_v2_gene33152, Tp57577_TGAC_v2_gene21897, Tp57577_TGAC_v2_gene7415, Tp57577_TGAC_v2_gene35440, Tp57577_TGAC_v2_gene38297, Tp57577_TGAC_v2_gene1076, Tp57577_TGAC_v2_gene39646, Tp57577_TGAC_v2_gene24746, Tp57577_TGAC_v2_gene4839,
Tp57577_TGAC_v2_gene32656, Tp57577_TGAC_v2_gene609, Tp57577_TGAC_v2_gene38509, Tp57577_TGAC_v2_gene20043, Tp57577_TGAC_v2_gene24866, Tp57577_TGAC_v2_gene25489, Tp57577_TGAC_v2_gene40199, Tp57577_TGAC_v2_gene38732, Tp57577_TGAC_v2_gene12357, Tp57577_TGAC_v2_gene1173, Tp57577_TGAC_v2_gene40688, Tp57577_TGAC_v2_gene1445, Tp57577_TGAC_v2_gene26600, Tp57577_TGAC_v2_gene2792, Tp57577_TGAC_v2_gene1834, Tp57577_TGAC_v2_gene8801, Tp57577_TGAC_v2_gene7131, Tp57577_TGAC_v2_gene11212, Tp57577_TGAC_v2_gene38374, Tp57577_TGAC_v2_gene35861, Tp57577_TGAC_v2_gene37005, Tp57577_TGAC_v2_gene20552, Tp57577_TGAC_v2_gene326, Tp57577_TGAC_v2_gene32894, Tp57577_TGAC_v2_gene9652,
Tp57577_TGAC_v2_gene5978, Tp57577_TGAC_v2_gene39797, Tp57577_TGAC_v2_gene39366, Tp57577_TGAC_v2_gene6473, Tp57577_TGAC_v2_gene11355, Tp57577_TGAC_v2_gene24526, Tp57577_TGAC_v2_gene16443, Tp57577_TGAC_v2_gene23479, Tp57577_TGAC_v2_gene8216, Tp57577_TGAC_v2_gene11380, Tp57577_TGAC_v2_gene31405, Tp57577_TGAC_v2_gene28869, Tp57577_TGAC_v2_gene21477, Tp57577_TGAC_v2_gene28799, Tp57577_TGAC_v2_gene11896, Tp57577_TGAC_v2_gene36491, Tp57577_TGAC_v2_gene21522, Tp57577_TGAC_v2_gene15728, Tp57577_TGAC_v2_gene7506, Tp57577_TGAC_v2_gene14231, Tp57577_TGAC_v2_gene34957, Tp57577_TGAC_v2_gene23263, Tp57577_TGAC_v2_gene33846, Tp57577_TGAC_v2_gene25486, Tp57577_TGAC_v2_gene17531,
Tp57577_TGAC_v2_gene17643, Tp57577_TGAC_v2_gene30872, Tp57577_TGAC_v2_gene6056, Tp57577_TGAC_v2_gene21030, Tp57577_TGAC_v2_gene9343, Tp57577_TGAC_v2_gene30012, Tp57577_TGAC_v2_gene141, Tp57577_TGAC_v2_gene5141, Tp57577_TGAC_v2_gene34114, Tp57577_TGAC_v2_gene29622, Tp57577_TGAC_v2_gene14225, Tp57577_TGAC_v2_gene6787, Tp57577_TGAC_v2_gene16870, Tp57577_TGAC_v2_gene15121, Tp57577_TGAC_v2_gene29823, Tp57577_TGAC_v2_gene1049, Tp57577_TGAC_v2_gene38434, Tp57577_TGAC_v2_gene35333, Tp57577_TGAC_v2_gene5221, Tp57577_TGAC_v2_gene25260, Tp57577_TGAC_v2_gene27560, Tp57577_TGAC_v2_gene32966, Tp57577_TGAC_v2_gene825, Tp57577_TGAC_v2_gene39983, Tp57577_TGAC_v2_gene40353,
Tp57577_TGAC_v2_gene5029, Tp57577_TGAC_v2_gene35807, Tp57577_TGAC_v2_gene11577, Tp57577_TGAC_v2_gene40330, Tp57577_TGAC_v2_gene32129, Tp57577_TGAC_v2_gene974, Tp57577_TGAC_v2_gene516, Tp57577_TGAC_v2_gene25314, Tp57577_TGAC_v2_gene2729, Tp57577_TGAC_v2_gene28178, Tp57577_TGAC_v2_gene3448, Tp57577_TGAC_v2_gene2677, Tp57577_TGAC_v2_gene14292, Tp57577_TGAC_v2_gene292, Tp57577_TGAC_v2_gene7533, Tp57577_TGAC_v2_gene1139, Tp57577_TGAC_v2_gene31678, Tp57577_TGAC_v2_gene37824, Tp57577_TGAC_v2_gene34414, Tp57577_TGAC_v2_gene22881, Tp57577_TGAC_v2_gene26856, Tp57577_TGAC_v2_gene34781, Tp57577_TGAC_v2_gene33193, Tp57577_TGAC_v2_gene21747, Tp57577_TGAC_v2_gene14789,
Tp57577_TGAC_v2_gene11533, Tp57577_TGAC_v2_gene22609, Tp57577_TGAC_v2_gene40732, Tp57577_TGAC_v2_gene26297, Tp57577_TGAC_v2_gene14718, Tp57577_TGAC_v2_gene18949, Tp57577_TGAC_v2_gene32611, Tp57577_TGAC_v2_gene34974, Tp57577_TGAC_v2_gene12109, Tp57577_TGAC_v2_gene38825, Tp57577_TGAC_v2_gene11959, Tp57577_TGAC_v2_gene31455, Tp57577_TGAC_v2_gene21626, Tp57577_TGAC_v2_gene12264, Tp57577_TGAC_v2_gene11756, Tp57577_TGAC_v2_gene37065, Tp57577_TGAC_v2_gene36469, Tp57577_TGAC_v2_gene22009, Tp57577_TGAC_v2_gene20827, Tp57577_TGAC_v2_gene40149, Tp57577_TGAC_v2_gene29517, Tp57577_TGAC_v2_gene8731, Tp57577_TGAC_v2_gene758, Tp57577_TGAC_v2_gene6732, Tp57577_TGAC_v2_gene36674,
Tp57577_TGAC_v2_gene36873, Tp57577_TGAC_v2_gene3001, Tp57577_TGAC_v2_gene28388, Tp57577_TGAC_v2_gene36112, Tp57577_TGAC_v2_gene35299, Tp57577_TGAC_v2_gene24523, Tp57577_TGAC_v2_gene7992, Tp57577_TGAC_v2_gene25794, Tp57577_TGAC_v2_gene1762, Tp57577_TGAC_v2_gene28852, Tp57577_TGAC_v2_gene18644, Tp57577_TGAC_v2_gene18161, Tp57577_TGAC_v2_gene15316, Tp57577_TGAC_v2_gene11378, Tp57577_TGAC_v2_gene22204, Tp57577_TGAC_v2_gene22652, Tp57577_TGAC_v2_gene25982, Tp57577_TGAC_v2_gene9827, Tp57577_TGAC_v2_gene31364, Tp57577_TGAC_v2_gene29720, Tp57577_TGAC_v2_gene7536, Tp57577_TGAC_v2_gene12059, Tp57577_TGAC_v2_gene21084, Tp57577_TGAC_v2_gene13541, Tp57577_TGAC_v2_gene37926,
Tp57577_TGAC_v2_gene12187, Tp57577_TGAC_v2_gene1631, Tp57577_TGAC_v2_gene2369, Tp57577_TGAC_v2_gene17244, Tp57577_TGAC_v2_gene26966, Tp57577_TGAC_v2_gene23960, Tp57577_TGAC_v2_gene30861, Tp57577_TGAC_v2_gene11790, Tp57577_TGAC_v2_gene10447, Tp57577_TGAC_v2_gene11000, Tp57577_TGAC_v2_gene206, Tp57577_TGAC_v2_gene13051, Tp57577_TGAC_v2_gene30661, Tp57577_TGAC_v2_gene13098, Tp57577_TGAC_v2_gene20018, Tp57577_TGAC_v2_gene9588, Tp57577_TGAC_v2_gene39596, Tp57577_TGAC_v2_gene7668, Tp57577_TGAC_v2_gene36708, Tp57577_TGAC_v2_gene15888, Tp57577_TGAC_v2_gene22725, Tp57577_TGAC_v2_gene24434, Tp57577_TGAC_v2_gene20867, Tp57577_TGAC_v2_gene23015, Tp57577_TGAC_v2_gene23729,
Tp57577_TGAC_v2_gene33940, Tp57577_TGAC_v2_gene36988, Tp57577_TGAC_v2_gene20655, Tp57577_TGAC_v2_gene25595, Tp57577_TGAC_v2_gene28490, Tp57577_TGAC_v2_gene377, Tp57577_TGAC_v2_gene38766, Tp57577_TGAC_v2_gene28962, Tp57577_TGAC_v2_gene11006, Tp57577_TGAC_v2_gene31454, Tp57577_TGAC_v2_gene38687, Tp57577_TGAC_v2_gene36929, Tp57577_TGAC_v2_gene27648, Tp57577_TGAC_v2_gene26162, Tp57577_TGAC_v2_gene30584, Tp57577_TGAC_v2_gene24496, Tp57577_TGAC_v2_gene14140, Tp57577_TGAC_v2_gene37403, Tp57577_TGAC_v2_gene20583, Tp57577_TGAC_v2_gene10013, Tp57577_TGAC_v2_gene3971, Tp57577_TGAC_v2_gene30298, Tp57577_TGAC_v2_gene35526, Tp57577_TGAC_v2_gene31209, Tp57577_TGAC_v2_gene11354,
Tp57577_TGAC_v2_gene22803, Tp57577_TGAC_v2_gene5276, Tp57577_TGAC_v2_gene26000, Tp57577_TGAC_v2_gene19340, Tp57577_TGAC_v2_gene7432, Tp57577_TGAC_v2_gene40211, Tp57577_TGAC_v2_gene7167, Tp57577_TGAC_v2_gene18640, Tp57577_TGAC_v2_gene12144, Tp57577_TGAC_v2_gene30986, Tp57577_TGAC_v2_gene6204, Tp57577_TGAC_v2_gene2751, Tp57577_TGAC_v2_gene4086, Tp57577_TGAC_v2_gene29740, Tp57577_TGAC_v2_gene4759, Tp57577_TGAC_v2_gene14530, Tp57577_TGAC_v2_gene15681, Tp57577_TGAC_v2_gene20064, Tp57577_TGAC_v2_gene25665, Tp57577_TGAC_v2_gene9831, Tp57577_TGAC_v2_gene37523, Tp57577_TGAC_v2_gene34325, Tp57577_TGAC_v2_gene7248, Tp57577_TGAC_v2_gene29895, Tp57577_TGAC_v2_gene18571,
Tp57577_TGAC_v2_gene38130, Tp57577_TGAC_v2_gene38102, Tp57577_TGAC_v2_gene34613, Tp57577_TGAC_v2_gene15683, Tp57577_TGAC_v2_gene8770, Tp57577_TGAC_v2_gene8532, Tp57577_TGAC_v2_gene16307, Tp57577_TGAC_v2_gene36213, Tp57577_TGAC_v2_gene7670, Tp57577_TGAC_v2_gene18005, Tp57577_TGAC_v2_gene35950, Tp57577_TGAC_v2_gene7492, Tp57577_TGAC_v2_gene3520, Tp57577_TGAC_v2_gene17149, Tp57577_TGAC_v2_gene31069, Tp57577_TGAC_v2_gene5326, Tp57577_TGAC_v2_gene38660, Tp57577_TGAC_v2_gene39498, Tp57577_TGAC_v2_gene30791, Tp57577_TGAC_v2_gene31740, Tp57577_TGAC_v2_gene19967, Tp57577_TGAC_v2_gene32324, Tp57577_TGAC_v2_gene10173, Tp57577_TGAC_v2_gene27498, Tp57577_TGAC_v2_gene21279,
Tp57577_TGAC_v2_gene36642, Tp57577_TGAC_v2_gene31461, Tp57577_TGAC_v2_gene30334, Tp57577_TGAC_v2_gene37483, Tp57577_TGAC_v2_gene8554, Tp57577_TGAC_v2_gene23871, Tp57577_TGAC_v2_gene33130, Tp57577_TGAC_v2_gene36468, Tp57577_TGAC_v2_gene19857, Tp57577_TGAC_v2_gene23155, Tp57577_TGAC_v2_gene554, Tp57577_TGAC_v2_gene28900, Tp57577_TGAC_v2_gene31499, Tp57577_TGAC_v2_gene28615, Tp57577_TGAC_v2_gene9507, Tp57577_TGAC_v2_gene37290, Tp57577_TGAC_v2_gene35899, Tp57577_TGAC_v2_gene34897, Tp57577_TGAC_v2_gene8588, Tp57577_TGAC_v2_gene12502, Tp57577_TGAC_v2_gene22742, Tp57577_TGAC_v2_gene36519, Tp57577_TGAC_v2_gene40838, Tp57577_TGAC_v2_gene14907, Tp57577_TGAC_v2_gene32914,
Tp57577_TGAC_v2_gene28718, Tp57577_TGAC_v2_gene479, Tp57577_TGAC_v2_gene15858, Tp57577_TGAC_v2_gene29301, Tp57577_TGAC_v2_gene12329, Tp57577_TGAC_v2_gene34364, Tp57577_TGAC_v2_gene17445, Tp57577_TGAC_v2_gene34233, Tp57577_TGAC_v2_gene11237, Tp57577_TGAC_v2_gene28808, Tp57577_TGAC_v2_gene3130, Tp57577_TGAC_v2_gene2550, Tp57577_TGAC_v2_gene33509, Tp57577_TGAC_v2_gene31296, Tp57577_TGAC_v2_gene27439, Tp57577_TGAC_v2_gene26679, Tp57577_TGAC_v2_gene26688, Tp57577_TGAC_v2_gene22228, Tp57577_TGAC_v2_gene5477, Tp57577_TGAC_v2_gene4317, Tp57577_TGAC_v2_gene27138, Tp57577_TGAC_v2_gene7935, Tp57577_TGAC_v2_gene5252, Tp57577_TGAC_v2_gene4775, Tp57577_TGAC_v2_gene24586,
Tp57577_TGAC_v2_gene22197, Tp57577_TGAC_v2_gene21067, Tp57577_TGAC_v2_gene29891, Tp57577_TGAC_v2_gene39302, Tp57577_TGAC_v2_gene18778, Tp57577_TGAC_v2_gene22946, Tp57577_TGAC_v2_gene39961, Tp57577_TGAC_v2_gene19249, Tp57577_TGAC_v2_gene35157, Tp57577_TGAC_v2_gene23818, Tp57577_TGAC_v2_gene33868, Tp57577_TGAC_v2_gene15409, Tp57577_TGAC_v2_gene29806, Tp57577_TGAC_v2_gene28553, Tp57577_TGAC_v2_gene16550, Tp57577_TGAC_v2_gene27143, Tp57577_TGAC_v2_gene7883, Tp57577_TGAC_v2_gene18095, Tp57577_TGAC_v2_gene35012, Tp57577_TGAC_v2_gene20047, Tp57577_TGAC_v2_gene26726, Tp57577_TGAC_v2_gene26673, Tp57577_TGAC_v2_gene26659, Tp57577_TGAC_v2_gene26985, Tp57577_TGAC_v2_gene7123,
Tp57577_TGAC_v2_gene10034, Tp57577_TGAC_v2_gene3812, Tp57577_TGAC_v2_gene26862, Tp57577_TGAC_v2_gene8235, Tp57577_TGAC_v2_gene28002, Tp57577_TGAC_v2_gene19923, Tp57577_TGAC_v2_gene14339, Tp57577_TGAC_v2_gene5864, Tp57577_TGAC_v2_gene33763, Tp57577_TGAC_v2_gene10406, Tp57577_TGAC_v2_gene207, Tp57577_TGAC_v2_gene34749, Tp57577_TGAC_v2_gene11261, Tp57577_TGAC_v2_gene34668, Tp57577_TGAC_v2_gene29337, Tp57577_TGAC_v2_gene21551, Tp57577_TGAC_v2_gene17159, Tp57577_TGAC_v2_gene29012, Tp57577_TGAC_v2_gene25631, Tp57577_TGAC_v2_gene15960, Tp57577_TGAC_v2_gene37892, Tp57577_TGAC_v2_gene16488, Tp57577_TGAC_v2_gene16362, Tp57577_TGAC_v2_gene14864, Tp57577_TGAC_v2_gene23587,
Tp57577_TGAC_v2_gene13753, Tp57577_TGAC_v2_gene34296, Tp57577_TGAC_v2_gene38756, Tp57577_TGAC_v2_gene25430, Tp57577_TGAC_v2_gene34535, Tp57577_TGAC_v2_gene1103, Tp57577_TGAC_v2_gene33106, Tp57577_TGAC_v2_gene3588, Tp57577_TGAC_v2_gene6769, Tp57577_TGAC_v2_gene25375, Tp57577_TGAC_v2_gene33898, Tp57577_TGAC_v2_gene37956, Tp57577_TGAC_v2_gene9328, Tp57577_TGAC_v2_gene15876, Tp57577_TGAC_v2_gene12309, Tp57577_TGAC_v2_gene29930, Tp57577_TGAC_v2_gene29299, Tp57577_TGAC_v2_gene30202, Tp57577_TGAC_v2_gene14634, Tp57577_TGAC_v2_gene23279, Tp57577_TGAC_v2_gene25084, Tp57577_TGAC_v2_gene33637, Tp57577_TGAC_v2_gene25134, Tp57577_TGAC_v2_gene35770, Tp57577_TGAC_v2_gene3235,
Tp57577_TGAC_v2_gene4735, Tp57577_TGAC_v2_gene18620, Tp57577_TGAC_v2_gene2540, Tp57577_TGAC_v2_gene17358, Tp57577_TGAC_v2_gene7642, Tp57577_TGAC_v2_gene27369, Tp57577_TGAC_v2_gene36164, Tp57577_TGAC_v2_gene25040, Tp57577_TGAC_v2_gene40531, Tp57577_TGAC_v2_gene28453, Tp57577_TGAC_v2_gene26599, Tp57577_TGAC_v2_gene22700, Tp57577_TGAC_v2_gene30356, Tp57577_TGAC_v2_gene5894, Tp57577_TGAC_v2_gene8559, Tp57577_TGAC_v2_gene10627, Tp57577_TGAC_v2_gene1662, Tp57577_TGAC_v2_gene21464, Tp57577_TGAC_v2_gene30798, Tp57577_TGAC_v2_gene5175, Tp57577_TGAC_v2_gene34415, Tp57577_TGAC_v2_gene17076, Tp57577_TGAC_v2_gene122, Tp57577_TGAC_v2_gene11814, Tp57577_TGAC_v2_gene27791,
Tp57577_TGAC_v2_gene636, Tp57577_TGAC_v2_gene40683, Tp57577_TGAC_v2_gene1586, Tp57577_TGAC_v2_gene23767, Tp57577_TGAC_v2_gene9908, Tp57577_TGAC_v2_gene13040, Tp57577_TGAC_v2_gene16447, Tp57577_TGAC_v2_gene40672, Tp57577_TGAC_v2_gene4031, Tp57577_TGAC_v2_gene1822, Tp57577_TGAC_v2_gene40143, Tp57577_TGAC_v2_gene26262, Tp57577_TGAC_v2_gene36336, Tp57577_TGAC_v2_gene16813, Tp57577_TGAC_v2_gene34315, Tp57577_TGAC_v2_gene31051, Tp57577_TGAC_v2_gene17661, Tp57577_TGAC_v2_gene17479, Tp57577_TGAC_v2_gene2405, Tp57577_TGAC_v2_gene13988, Tp57577_TGAC_v2_gene31995, Tp57577_TGAC_v2_gene1325, Tp57577_TGAC_v2_gene16521, Tp57577_TGAC_v2_gene32225, Tp57577_TGAC_v2_gene37059,
Tp57577_TGAC_v2_gene1135, Tp57577_TGAC_v2_gene10821, Tp57577_TGAC_v2_gene9554, Tp57577_TGAC_v2_gene15219, Tp57577_TGAC_v2_gene25839, Tp57577_TGAC_v2_gene20424, Tp57577_TGAC_v2_gene27829, Tp57577_TGAC_v2_gene10628, Tp57577_TGAC_v2_gene7587, Tp57577_TGAC_v2_gene36324, Tp57577_TGAC_v2_gene20129, Tp57577_TGAC_v2_gene32663, Tp57577_TGAC_v2_gene17598, Tp57577_TGAC_v2_gene33964, Tp57577_TGAC_v2_gene36658, Tp57577_TGAC_v2_gene19869, Tp57577_TGAC_v2_gene37302, Tp57577_TGAC_v2_gene23830, Tp57577_TGAC_v2_gene21542, Tp57577_TGAC_v2_gene21648, Tp57577_TGAC_v2_gene18889, Tp57577_TGAC_v2_gene31097, Tp57577_TGAC_v2_gene37181, Tp57577_TGAC_v2_gene37078, Tp57577_TGAC_v2_gene35434,
Tp57577_TGAC_v2_gene1255, Tp57577_TGAC_v2_gene14846, Tp57577_TGAC_v2_gene21950, Tp57577_TGAC_v2_gene16012, Tp57577_TGAC_v2_gene5825, Tp57577_TGAC_v2_gene31321, Tp57577_TGAC_v2_gene15978, Tp57577_TGAC_v2_gene2660, Tp57577_TGAC_v2_gene26360, Tp57577_TGAC_v2_gene37518, Tp57577_TGAC_v2_gene5807, Tp57577_TGAC_v2_gene17555, Tp57577_TGAC_v2_gene23806, Tp57577_TGAC_v2_gene21851, Tp57577_TGAC_v2_gene10137, Tp57577_TGAC_v2_gene40114, Tp57577_TGAC_v2_gene7658, Tp57577_TGAC_v2_gene16400, Tp57577_TGAC_v2_gene7352, Tp57577_TGAC_v2_gene4681, Tp57577_TGAC_v2_gene9490, Tp57577_TGAC_v2_gene40564, Tp57577_TGAC_v2_gene20515, Tp57577_TGAC_v2_gene1322, Tp57577_TGAC_v2_gene16313,
Tp57577_TGAC_v2_gene23029, Tp57577_TGAC_v2_gene29555, Tp57577_TGAC_v2_gene22982, Tp57577_TGAC_v2_gene736, Tp57577_TGAC_v2_gene7252, Tp57577_TGAC_v2_gene35050, Tp57577_TGAC_v2_gene29036, Tp57577_TGAC_v2_gene4014, Tp57577_TGAC_v2_gene36592, Tp57577_TGAC_v2_gene26476, Tp57577_TGAC_v2_gene22988, Tp57577_TGAC_v2_gene22845, Tp57577_TGAC_v2_gene5370, Tp57577_TGAC_v2_gene26102, Tp57577_TGAC_v2_gene18259, Tp57577_TGAC_v2_gene27680, Tp57577_TGAC_v2_gene32145, Tp57577_TGAC_v2_gene40716, Tp57577_TGAC_v2_gene29804, Tp57577_TGAC_v2_gene32131, Tp57577_TGAC_v2_gene996, Tp57577_TGAC_v2_gene21461, Tp57577_TGAC_v2_gene37585, Tp57577_TGAC_v2_gene17516, Tp57577_TGAC_v2_gene39327,
Tp57577_TGAC_v2_gene40342, Tp57577_TGAC_v2_gene786, Tp57577_TGAC_v2_gene16527, Tp57577_TGAC_v2_gene5208, Tp57577_TGAC_v2_gene27762, Tp57577_TGAC_v2_gene18538, Tp57577_TGAC_v2_gene48, Tp57577_TGAC_v2_gene12186, Tp57577_TGAC_v2_gene32525, Tp57577_TGAC_v2_gene18452, Tp57577_TGAC_v2_gene6779, Tp57577_TGAC_v2_gene40735, Tp57577_TGAC_v2_gene2182, Tp57577_TGAC_v2_gene11350, Tp57577_TGAC_v2_gene16256, Tp57577_TGAC_v2_gene40323, Tp57577_TGAC_v2_gene39083, Tp57577_TGAC_v2_gene40044, Tp57577_TGAC_v2_gene29623, Tp57577_TGAC_v2_gene26438, Tp57577_TGAC_v2_gene31686, Tp57577_TGAC_v2_gene8965, Tp57577_TGAC_v2_gene39354, Tp57577_TGAC_v2_gene16080, Tp57577_TGAC_v2_gene14805,
Tp57577_TGAC_v2_gene22866, Tp57577_TGAC_v2_gene10038, Tp57577_TGAC_v2_gene24718, Tp57577_TGAC_v2_gene25364, Tp57577_TGAC_v2_gene30388, Tp57577_TGAC_v2_gene26451, Tp57577_TGAC_v2_gene11548, Tp57577_TGAC_v2_gene9243, Tp57577_TGAC_v2_gene27217, Tp57577_TGAC_v2_gene2668, Tp57577_TGAC_v2_gene20895, Tp57577_TGAC_v2_gene29659, Tp57577_TGAC_v2_gene30023, Tp57577_TGAC_v2_gene2199, Tp57577_TGAC_v2_gene25756, Tp57577_TGAC_v2_gene14042, Tp57577_TGAC_v2_gene30883, Tp57577_TGAC_v2_gene11008, Tp57577_TGAC_v2_gene11103, Tp57577_TGAC_v2_gene5981, Tp57577_TGAC_v2_gene25693, Tp57577_TGAC_v2_gene2580, Tp57577_TGAC_v2_gene30018, Tp57577_TGAC_v2_gene13572, Tp57577_TGAC_v2_gene25990
